Protein homeostasis > ubiquitin-proteasome system > 26S proteasome > 20S core particle > alpha-type components > component alpha type-1
Digitaria exilis, MapMan bin assignment (PLAZA 5.0)

Identifier: 19.2.5.1.1.1
Parent bin: Protein homeostasis > ubiquitin-proteasome system > 26S proteasome > 20S core particle > alpha-type components

Genes assigned to this bin (3):
- Dexi2A01G0033080
- Dexi9A01G0045290
- Dexi9B01G0044550
